One subsystem of AGORA2 Enorma massiliensis ERR1022365, a genome-scale metabolic model of Enorma massiliensis ERR1022365, version 2.01: 6 reactions.

1. Cobinamide adenyltransferase, EC 2.5.1.17
   ATP + Cobinamide + H+ <-> Adenosyl cobinamide + triphosphate(5-)  (cytosol)

2. Adenosyl cobinamide kinase, EC 2.7.1.156
   Adenosyl cobinamide + ATP -> Adenosyl cobinamide phosphate + ADP + H+  (cytosol)

3. Adenosyl cobinamide phosphate guanyltransferase, EC 2.7.1.156
   Adenosyl cobinamide phosphate + GTP + H+ -> Adenosine-GDP-cobinamide + Diphosphate  (cytosol)

4. Adenosylcobalamin 5-phosphate synthase, EC 3.1.3.73
   Adenosine-GDP-cobinamide + N1-(alpha-D-ribosyl)-5,6-dimethylbenzimidazole -> Adenosylcobalamin + GMP + H+  (cytosol)

5. Oxygen Independent coproporphyrinogen-III oxidase, EC 1.3.99.22
   2 S-Adenosyl-L-methionine + Coproporphyrinogen III -> 2 CO2 + 2 5-Deoxyadenosine + 2 L-methionine + Protoporphyrinogen IX  (cytosol)

6. alpha-ribazole 5-phosphate phosphatase, EC 3.1.3.-
   N1-(5-Phospho-alpha-D-ribosyl)-5,6-dimethylbenzimidazole + H2O -> phosphate + N1-(alpha-D-ribosyl)-5,6-dimethylbenzimidazole  (cytosol)

Subsystem: Vitamin B12 metabolism